Glycine cleavage in Shigella flexneri 2a 301

Genome GCF_000006925.2 (Gammaproteobacteria); 5 of 5 orthologous groups present.

- GcvP1, Glycine cleavage system protein P (pyridoxal-binding), N-terminal domain (COG0403; EC 1.4.4.2): SF2889 (NP_708666.1, 957 aa)
- GcvP2, Glycine cleavage system protein P (pyridoxal-binding), C-terminal domain (COG1003; EC 1.4.4.2): SF2889 (NP_708666.1, 957 aa)
- GcvT, Glycine cleavage system protein T (aminomethyltransferase) (COG0404; EC 2.1.2.10): SF2891 (NP_708668.1, 364 aa)
- GcvH, Glycine cleavage system protein H (lipoate-binding) (COG0509): SF2890 (NP_708667.2, 129 aa)
- Lpd, Dihydrolipoyl dehydrogenase (COG1249; EC 1.8.1.4): SF0113 (NP_706070.2, 474 aa), SF3531 (NP_709280.1, 450 aa), SF4044 (NP_709766.4, 444 aa)
